EMBL GEMs Pseudoxanthomonas suwonensis 11 1: Threonine and Lysine Metabolism
Organism: Pseudoxanthomonas suwonensis 11 1
12 reactions and 14 genes.
The model file names no subsystems; reactions are grouped by the subsystem or pathway that their identifiers have in BiGG, VMH, KEGG or MetaCyc, so a group may be only a fragment of its pathway.

1. Aspartate kinase, EC 2.7.2.4
   L-Aspartate + ATP <=> 4-Phospho-L-aspartate + ADP  (cytosol)
   Genes: WP_013534443.1 or WP_013534926.1

2. Aspartate-semialdehyde dehydrogenase, EC 1.2.1.11
   L-Aspartate 4-semialdehyde + Nicotinamide adenine dinucleotide phosphate + Phosphate <=> 4-Phospho-L-aspartate + H+ + Nicotinamide adenine dinucleotide phosphate - reduced  (cytosol)
   Genes: WP_013535612.1

3. L-allo-threonine dehydrogenase, EC 1.1.1.381
   L-Allo-threonine + Nicotinamide adenine dinucleotide phosphate <=> L-2-Amino-3-oxobutanoate + H+ + Nicotinamide adenine dinucleotide phosphate - reduced  (cytosol)
   Genes: WP_013533842.1 or WP_013536693.1

4. Homoserine dehydrogenase (NADPH), EC 1.1.1.3
   L-Homoserine + Nicotinamide adenine dinucleotide phosphate <=> L-Aspartate 4-semialdehyde + H+ + Nicotinamide adenine dinucleotide phosphate - reduced  (cytosol)
   Genes: WP_013534443.1 or WP_013534926.1

5. Dihydrodipicolinate synthase
   L-Aspartate 4-semialdehyde + Pyruvate => 2,3-Dihydrodipicolinate + H+ + 2 H2O  (cytosol)
   Genes: WP_013535757.1 or WP_041763874.1

6. Dihydrodipicolinate reductase (NADPH), EC 1.3.1.26
   2,3-Dihydrodipicolinate + H+ + Nicotinamide adenine dinucleotide phosphate - reduced => Nicotinamide adenine dinucleotide phosphate + 2,3,4,5-Tetrahydrodipicolinate  (cytosol)
   Genes: WP_081459307.1

7. Tetrahydrodipicolinate succinylase, EC 2.3.1.117
   H2O + Succinyl-CoA + 2,3,4,5-Tetrahydrodipicolinate => Coenzyme A + N-Succinyl-2-L-amino-6-oxoheptanedioate  (cytosol)
   Genes: WP_013534592.1

8. Succinyldiaminopimelate transaminase, EC 2.6.1.17
   2-Oxoglutarate + N-Succinyl-LL-2,6-diaminoheptanedioate <=> L-Glutamate + N-Succinyl-2-L-amino-6-oxoheptanedioate  (cytosol)
   Genes: WP_013536309.1

9. Succinyl-diaminopimelate desuccinylase, EC 3.5.1.18
   H2O + N-Succinyl-LL-2,6-diaminoheptanedioate => LL-2,6-Diaminoheptanedioate + Succinate  (cytosol)
   Genes: WP_013534595.1

10. Diaminopimelate epimerase, EC 5.1.1.7
   LL-2,6-Diaminoheptanedioate <=> Meso-2,6-Diaminoheptanedioate  (cytosol)
   Genes: WP_013533943.1

11. Diaminopimelate decarboxylase, EC 4.1.1.20
   Meso-2,6-Diaminoheptanedioate + H+ => CO2 + L-Lysine  (cytosol)
   Genes: WP_013534494.1

12. Threonine synthase, EC 4.2.3.1
   H2O + O-Phospho-L-homoserine => Phosphate + L-Threonine  (cytosol)
   Genes: WP_013534928.1

Genes: WP_013535612.1, WP_013534443.1, WP_013534926.1, WP_013533842.1, WP_013536693.1, WP_013534494.1, WP_013533943.1, WP_081459307.1, WP_013535757.1, WP_041763874.1, WP_013534595.1, WP_013536309.1, WP_013534592.1, WP_013534928.1